Lipoteichoic acid biosynthesis in Macrococcus hajekii

Class: Cell wall biogenesis. Proteins placed by automatic annotation (unreviewed entries).

Other members. Genes: ERX37_08415 (A0A4R6BIN7), dltB (ERX37_05265, A0A4R6BNP5), dltC (ERX37_05260, A0A4R6BNP7), dltD (ERX37_05255, A0A4R6BP38)
